One subsystem of KBase model GCF_000144915.1, a genome-scale metabolic model of Acidilobus saccharovorans 345-15: 3 reactions and 5 genes.
The model file names no subsystems; reactions are grouped by the subsystem or pathway that their identifiers have in BiGG, VMH, KEGG or MetaCyc, so a group may be only a fragment of its pathway.

reaction | equation | compartment | EC | gene rule | PMID
Acetyl phosphate phosphohydrolase | H2O + Acetylphosphate => Phosphate + Acetate + H+ | cytosol | 3.6.1.7 | ASAC_RS03970 and ASAC_RS03965 | -
(S)-Malate:NADP+ oxidoreductase(oxaloacetate-decarboxylating) | NADP + L-Malate <=> NADPH + CO2 + Pyruvate | cytosol | 1.1.1.40 | ASAC_RS04930 and ASAC_RS02625 | -
ATP:pyruvate,phosphate phosphotransferase | ATP + Phosphate + Pyruvate <=> PPi + AMP + Phosphoenolpyruvate + 2 H+ | cytosol | 2.7.9.1 | ppdK | -

Subsystem: Pyruvate metabolism